Tetrahydrofolate interconversion in Sphaerisporangium album

Class: One-carbon metabolism. Proteins placed by automatic annotation (unreviewed entries).

Member: glycine hydroxymethyltransferase (EC 2.1.2.1). Genes: glyA (DQ384_14115, A0A367FJH3), glyA (DQ384_13090, A0A367FKI5), glyA (DQ384_03725, A0A367FQE9)
  (6R)-5,10-methylene-5,6,7,8-tetrahydrofolate + glycine + H2O = (6S)-5,6,7,8-tetrahydrofolate + L-serine [RHEA:15481]
Member: methylenetetrahydrofolate reductase (NADH) (EC 1.5.1.54); methylenetetrahydrofolate reductase [NAD(P)H] (EC 1.5.1.20). Genes: metF (DQ384_24855, A0A367FF86)
  (6S)-5-methyl-5,6,7,8-tetrahydrofolate + NAD(+) = (6R)-5,10-methylene-5,6,7,8-tetrahydrofolate + NADH + H(+) [RHEA:19821]
Member: methylenetetrahydrofolate dehydrogenase (NADP(+)) (EC 1.5.1.5); methenyltetrahydrofolate cyclohydrolase (EC 3.5.4.9). Genes: folD (DQ384_33200, A0A367F4Q5)
  (6R)-5,10-methylene-5,6,7,8-tetrahydrofolate + NADP(+) = (6R)-5,10-methenyltetrahydrofolate + NADPH [RHEA:22812]
  (6R)-5,10-methenyltetrahydrofolate + H2O = (6R)-10-formyltetrahydrofolate + H(+) [RHEA:23700]
Other members. Genes: DQ384_36230 (A0A367EW49)
